Organism: Utricularia gibba
Source: MapMan bin assignment (PLAZA 5.0)

Dehydrogenase component P-protein (2):
unitig_749.g13830, unitig_26.g9798

Aminomethyltransferase component T-protein (1):
unitig_92.g28113

Dihydrolipoyl dehydrogenase component L-protein (2):
unitig_22.g6349, unitig_8.g3101

Lipoamide-containing component H-protein (4):
unitig_750.g28463, unitig_26.g8806, unitig_46.g18454, unitig_92.g28188

MapMan bin: Photosynthesis > photorespiration > glycine decarboxylase complex
Identifier: 1.3.4
Parent bin: Photosynthesis > photorespiration
Child terms with annotated genes: Photosynthesis > photorespiration > glycine decarboxylase complex > glycine dehydrogenase component P-protein (2); Photosynthesis > photorespiration > glycine decarboxylase complex > aminomethyltransferase component T-protein (1); Photosynthesis > photorespiration > glycine decarboxylase complex > dihydrolipoyl dehydrogenase component L-protein (2); Photosynthesis > photorespiration > glycine decarboxylase complex > lipoamide-containing component H-protein (4)
